Exchange/demand reaction in Streptococcus dysgalactiae subsp equisimilis SK1250
Subsystem of AGORA2 Streptococcus dysgalactiae subsp equisimilis SK1250, a genome-scale metabolic model of Streptococcus dysgalactiae subsp equisimilis SK1250, version 2.01. It holds 473 reactions and 116 genes.

reaction | equation | compartment | EC | gene rule | PMID
DM_atp_c_: Demand for ATP, Cytosolic | ATP + H2O → ADP + H+ + phosphate | cytosol | - | - | -
dreplication: DNA replication | → DNA replication | cytosol | - | (WP_003062410.1 or HMPREF9963_RS05080) and (HMPREF9963_RS04845 or gyrB) and unknown gene and HMPREF9963_RS08410 and unknown gene and HMPREF9963_RS04200 and (WP_003060206.1 or HMPREF9963_RS05940) and HMPREF9963_RS06945 and (HMPREF9963_RS06435 or WP_003062355.1) and HMPREF9963_RS08540 and HMPREF9963_RS06875 and HMPREF9963_RS06815 and HMPREF9963_RS03410 and (WP_003060482.1 or HMPREF9963_RS10200) and HMPREF9963_RS06935 and HMPREF9963_RS03415 and HMPREF9963_RS01360 and HMPREF9963_RS03315 and HMPREF9963_RS08225 and HMPREF9963_RS04920 and unknown gene and HMPREF9963_RS03565 and HMPREF9963_RS09345 | -
pbiosynthesis: Protein biosynthesis | → Protein biosynthesis | cytosol | - | HMPREF9963_RS01830 and HMPREF9963_RS05020 and HMPREF9963_RS09570 and HMPREF9963_RS08320 and HMPREF9963_RS08980 and HMPREF9963_RS02750 and HMPREF9963_RS01075 and HMPREF9963_RS01750 and HMPREF9963_RS01730 and HMPREF9963_RS05070 and HMPREF9963_RS01785 and HMPREF9963_RS01080 and HMPREF9963_RS00315 and HMPREF9963_RS00320 and HMPREF9963_RS01050 and HMPREF9963_RS01710 and HMPREF9963_RS01980 and HMPREF9963_RS09975 and HMPREF9963_RS01720 and HMPREF9963_RS01820 and HMPREF9963_RS05345 and (HMPREF9963_RS01765 or HMPREF9963_RS00220) and HMPREF9963_RS01715 and HMPREF9963_RS10195 and HMPREF9963_RS01755 and HMPREF9963_RS09850 and HMPREF9963_RS02745 and HMPREF9963_RS01795 and HMPREF9963_RS03795 and HMPREF9963_RS08660 and HMPREF9963_RS01740 and HMPREF9963_RS06670 and HMPREF9963_RS05560 and unknown gene and HMPREF9963_RS01760 and HMPREF9963_RS01790 and HMPREF9963_RS01700 and HMPREF9963_RS01775 and HMPREF9963_RS00460 and HMPREF9963_RS01815 and HMPREF9963_RS05015 and unknown gene and HMPREF9963_RS03670 and HMPREF9963_RS09575 and HMPREF9963_RS01085 and HMPREF9963_RS01300 and HMPREF9963_RS04085 and HMPREF9963_RS00910 and HMPREF9963_RS00425 and HMPREF9963_RS01170 and (HMPREF9963_RS09340 or WP_003060104.1) and HMPREF9963_RS04695 and HMPREF9963_RS02995 and HMPREF9963_RS01695 and HMPREF9963_RS02690 and HMPREF9963_RS01735 and HMPREF9963_RS02645 and HMPREF9963_RS01780 and HMPREF9963_RS01770 and HMPREF9963_RS09980 and HMPREF9963_RS05270 and HMPREF9963_RS01725 and HMPREF9963_RS04775 and (WP_003061848.1 or HMPREF9963_RS01415) and unknown gene and HMPREF9963_RS01705 and HMPREF9963_RS00700 and HMPREF9963_RS04825 and HMPREF9963_RS09970 and HMPREF9963_RS05190 and HMPREF9963_RS05565 and HMPREF9963_RS05185 and HMPREF9963_RS01090 and HMPREF9963_RS05260 and HMPREF9963_RS01745 and HMPREF9963_RS04365 and HMPREF9963_RS10205 | -
rtranscription: RNA transcription | → RNA transcription | cytosol | - | HMPREF9963_RS09750 and (HMPREF9963_RS05085 or rpoD) and (rnpA or HMPREF9963_RS00440) and HMPREF9963_RS01825 and HMPREF9963_RS01990 and HMPREF9963_RS01995 and HMPREF9963_RS05425 and HMPREF9963_RS04180 and HMPREF9963_RS04185 and (rnc or HMPREF9963_RS04195) and HMPREF9963_RS05365 and unknown genes | -
Boundary reactions, cytosol, leaves the system: 5-deoxyribose; Hydroquinone; Sodium; Biotin; 5-Deoxyadenosine; L-homocysteine; teichuronic acid (GlcA + GalNac, 45 repeating unit).
Boundary reactions, cytosol, both ways: 4,5-dihydroxy-2,3-pentanedione; Produced biomass; Peptidoglycan polymer (n-1 subunits); Sulfur.
Boundary reactions, extracellular space, both ways: 1,2-Diacyl-sn-glycerol (dioctadecanoyl, n-C18:0); 1-hydroxy S-ibuprofen; 1-hydroxy S-ibuprofen-glucuronide; 1-OH-midazolam-glucuronide; 1-OH-midazolam; meso-2,6-Diaminoheptanedioate; 2-hydroxy-atorvastatin-acid / ortho-hydroxy-atorvastatin acid; 2-hydroxy-atorvastatin-acyl-glucuronide; 2-hydroxy-atorvastatin-lactone / ortho-hydroxy-atorvastatin lactone; 2-hydroxy-atorvastatin-lactone-glucuronide; 2-hydroxy-S-ibuprofen; 2-hydroxy S-ibuprofen-glucuronide; 2-Oxobutanoate; 2-Hydroxycarbamazepine; 2-Hydroxy Carbamazepine Glucuronide; 2-Hydroxymetronidazole; 2-Hydroxymetronidazole Glucuronide; 3-hydroxy S-ibuprofen; 3-hydroxy S-ibuprofen-glucuronide; 3-methoxy-acetaminophen; 3-Hydroxycarbamazepine; 3-Hydroxy Carbamazepine Glucuronide; 3-Hydroxydesloratadine; 3-Hydroxydesloratadine Glucuronide; 3-Hydroxy N-Desethylamiodarone (3-Hydroxy_MDEA) (M8); 3-Hydroxy N-Desethylamiodarone Glucuronide (3-Hydroxy_MDEA_Glc) (M15); 3-Hydroxymorphinan; 3-Hydroxymorphinan O-Glucuronide; 4-Amino-5-hydroxymethyl-2-methylpyrimidine; 4-Dehydroxytempol; 4-Dehydroxytempol 1-O-Glucuronide; 4-OH-midazolam-glucuronide; 4-Hydroxydiclofenac; 4-Hydroxydiclofenac Glucuronide; 4-Hydroxybenzyl Ketoprofen; 4-Hydroxybenzyl Ketoprofen Glucuronide; 4-Hydroxy Levamisole (M1); 4-Hydroxy Levamisole Glucuronide; 4-Hydroxymethamphetamine; 4-Hydroxymethamphetamine Glucuronide; 4-Hydroxypropanolol; 4-Hydroxypropranolol Glucuronide; 4-Hydroxytriazolam; 4-Hydroxy Triazolam Glucuronide; 4-Hydroxyvoriconazole; 4-Hydroxyvoriconazole Glucuronide; 4-OH-midazolam; 5-Hydroxy-Sulfapyridine; 5-Hydroxy-Sulfapyridine-O-Glucuronide; 5-hydroxy-fluvastatin; 5-hydroxy-fluvastatin-glucuronide; 6-beta-OH-gliclazide; 6-beta-OH-gliclazide-glucuronide; 6-hydroxy-fluvastatin; 6-hydroxy-fluvastatin-glucuronide; 7-Aminoclonazepam; 7-beta-OH-gliclazide; 7-beta-OH-gliclazide-glucuronide; 7-hydroxy-Efavirenz; 7-hydroxy-Efavirenz Glucuronide; 8,14-Dihydroxyefavirenz; 8,14-Dihydroxyefavirenz Glucuronide; 8-hydroxy-Efavirenz; 8-hydroxy-Efavirenz Glucuronide; chenodeoxycholate; N-Hydroxylated Phenacetin; N-Hydroxylated Phenacetin Glucuronide; R-6-Hydroxywarfarin; R-6-Hydroxywarfarin Glucuronate; R-7-Hydroxywarfarin; R-7-Hydroxy Warfarin Glucuronate; R-8-Hydroxywarfarin; R-8-Hydroxywarfarin Glucuronate; S-4-Hydroxywarfarin; S-4-Hydroxywarfarin Glucuronate; S-6-Hydroxywarfarin; S-6-Hydroxywarfarin Glucuronate; Acetate; Acetyl 4-Aminobenzoylglycine; Acetyl 4-Aminobenzoylglycine Glucuronide; Acetaldehyde; N-acetyl-D-glucosamine; acetaminophen/ paracetamol; Acetaminophen Glucuronide; Acetaminophen glucuronide; Adenine; Adenosylcobalamin; L-alanyl-L-aspartate; L-alanyl-L-glutamine; L-alanyl-L-glutamate; L-alanylglycine; L-alanyl-L-histidine; L-alanyl-L-leucine; L-alanyl-L-threonine; 4-Hydroxyalprazolam; 4-Hydroxyalprazolam Glucuronide; Alpha-Hydroxyalprazolam; Alpha-Hydroxyalprazolam Glucuronide; Desmethylalfentanil (AM14); Desmethylalfentanil Glucuronide (AM14 Glucuronide); AM1c (cyclosporine); AM1c-glucuronide (cyclosporine); N-(4-Hydroxyphenyl)Propanamide (AM5); N-(4-Hydroxyphenyl)Propanamide Glucuronide (AM5 Glucuronide); Desmethylnoralfentanil (AM6); Desmethylnoralfentanil Glucuronide (AM6 Glucuronide); Amiodarone; Carboxylamiodarone (M12); Carboxylamiodarone Glucuronide (M19); Amiodarone Glucuronide (M16); 4-Aminobenzoylglycine; 4-Aminobenzoylglycine Glucuronide; Oxidation Product Of M3 M6; Amantadine M6 Glucuronide; 7-Amino Nitrozepam; L-arabinose; Arbutin; L-arginine; Arsenobetaine; atorvastatin-acid; atorvastatin-acyl-glucuronide / G2; atorvastatin-ether-glucuronide -G1; atorvastatin-lactone; atorvastatin-lactone-ether-glucuronide / G3; (Bis-(P-Hydroxyphenyl)-Pyridyl-2-Methane; Bis-(P-Hydroxy-Phenyl)-Pyridyl-2-Methane Glucuronide; BILR 355; BILR M10; BILR M12; BILR M14; BILR M15; BILR M16; BILR M7; Bosentan; Bosentan Glucuronide; Biotin; benzoate; Benzoic Acid Glucuronide; calcium(2+); S-carboxy ibuprofen; S-carboxy ibuprofen glucuronide; Carbamazepine; Carbamazepine Glucuronide; Cadmium; CD6168; CD6168 Glucuronide; cellobiose; L-cysteinylglycine; Chloramphenicol; Chloramphenicol 3-Glucuronide.
Boundary reactions, extracellular space, both ways: Choline; Cholate; Citrate; Chloride; Celecoxib; Carboxycelecoxib; Carboxycelecoxib Glucuronide; Celecoxib Glucuronide; Clopidogrel Carboxylic Acid; Clopidogrel Acyl-Beta-D-Glucuronide; Carbon dioxide; Co2+; cerivastatin-M1; cerivastatin-M23; crotonobetaine; Cu2+; cerivastatin-M1-glucuronide; cerivastatin-M23-glucuronide; L-cysteine; Clonazepam; Deaminated Amiodarone (M5); Deaminated Amiodarone Glucuronide (M14); Diclofenac; Diclofenac Acyl Glucuronide; deoxycholic acid; Di-N-Desethylamiodarone (DDEA); Di-N-Desethylamiodarone Glucuronide Conjugate (DDEA_Glc); Desmethylastemizole; Desmethylastemozole Glucuronide; Gemcitabine; 2,2-Difluorodeoxyuridine; glycochenodeoxycholate; 1,4-Dihydroxy-2-naphthoate; Digoxin; Digoxin 16-Glucuronide; Deleobuvir; Deleobuvir Glucuronide; 5-O-Desmethyl Donepezil; 6-O-Desmethyldonepezil; Donepezil Metabolite M11; Donepezil Metabolite M12; Donepezil Metabolite M13; Donepezil Metabolite M14; Donepezil Metabolite M9; Etravarine Dihydroxylated (M4, M5, M6); Etravarine Dihydroxylated Glucuronide; Dihydroxyvoriconazole; Dihydroxyvoriconazole Glucuronide; 2-deoxy-D-ribose; Dextrorphan; Dextrorphan O-Glucuronide; Efavirenz; Efavirenz Glucuronide; Eltrombopag; Eltrombopag Glucuronide (M2); Eltrombopag M3 (Glucuronide Conjugate); Eltrombopag M4 (Glucuronide Conjugate); Estradiol c; Estriol c; Estrone cytosol; Ethanol; Ezetimibe; Ezetimibe Glucuronide; Fe2+; Fe3+; Folate; Formate; D-Fructose; fluvastatin; fluvstatin-glucuronide; des-isopropyl-dihydro-fluvastatin-tetranor; des-isopropyl-dihydro-fluvastatin-tetranor-glucuronide; D-Galactose; galactitol; D-Glucosamine; gamma-butyrobetaine; glycolaldehyde; glycocholate; glucuronide-conjugate of 3-methoxy-acetaminophen; D-glucose; D-glucuronate; L-glutamine; Galantamine; Galantamine Glucuronide; Glycine; Glycyl-L-asparagine; Glycyl-L-aspartate; glycine betaine; Glycerol; Glycerol 3-phosphate; Gly-Cys; Glycyl-L-glutamine; Glycyl-L-glutamate; Glycylleucine; Glycyl-L-methionine; Glycylphenylalanine; Glycylproline; Glycyl-L-tyrosine; Gemfibrozil; Gemfibrozil 1-O-Beta-Glucuronide; Gemfibrozil M1 (4-Ring Hydroxylated Metabolite); Gemfibrozil M2 (Benzyl Alcohol Metabolite); Gemfibrozil M3 (Benzoic Acid Metabolite); M3 Glucuronide; M2 Glucuronide; M1 Glucuronide; glucuronide-thiomethyl-acetaminophen conjugate; proton; Water; Hg2+; L-histidine; Hesperetin; Hesperetin 3,7-Diglucuronide; Hesperetin 3-O-Glucuronide (Aglycone Of Hesperidin); Hesperetin 3-O-Sulfate; Hesperetin 3-O-Glucuronide 7-Sulfate; Hesperetin 7-O-Glucuronide (Aglycone Of Hesperidin); Hesperetin 7-O-Sulfate; Hesperetin 7-O-Glucuronide 3-Sulfate; ibuprofen-S; ibuprofen acyl glucuronide; L-isoleucine; Indomethacin; Indomethacin Glucuronide; Indinavir; Indanyl Glucuronide M1; Isosorbide 5-Mononitrate; Isosorbide 5-Mononitrate 2-Beta-D-Glucuronide; potassium; Ketoprofen (2-(3-Benzoylphenyl)Propionic Acid); Ketoprofen Glucuronide; D-lactate; L-lactate; Lactulose; Lactose; L-leucine; Losartan-E3174/ losartan-M6; Losartan; Losartan-N1-glucuronide; Losartan-M4 (glucuronide derivative); Losartan-N2-glucuronide / Losartan-M7; L-lysine; Maltose; Maltohexaose; maltotriose; D-Mannose; Midazolam; Midazolam Glucuronide; Midazolam-Glucuronide; D-Methionine.
Boundary reactions, extracellular space, both ways: L-methionine; L-methionyl-L-alanine; L-methionine-R-sulfoxide; L-Methionine Sulfoxide; magnesium; Misonidazole; Misonidazole Glucuronide; Mn2+; D-Mannitol; Menaquinone 7; Morphine; Morphine 3-Glucuronide; Morphine 6-Glucuronide; Metronidazole; Metronidazole Beta-D-Glucuronide; Sodium; Nicotinate; Nitrosochloramphenicol; Ammonium; NMN; Nitrite; Nisoldipine (M5); Nisoldipine (M5) Glucuronide; Norverapamil; Norverapamil Glucuronide; Nitrazepam, Benzalin, Neozepam; O2; O-Desmethylepigalantamine; O-Desmethylepigalantamine Glucuronide; O-Desmethylgalantamine; O-Desmethylgalantamine Glucuronide; Etravarine Monohydroxylated (M1, M2, M3); Etravarine Monohydroxylated Glucuronide (M7); P-Hydroxyphenobarbital; Phenobarbital O-Glucuronide; Ornithine; Lead; L-phenylalanine; Protoheme; p-hydroxyphenylpropionic acid; 3-(3-Hydroxyphenyl)Propionate Glucuronide; Phenacetin Glucuronide; hydrogenphosphate; (R)-Pantothenate; L-proline; Probenecid; Probenecid Acyl Beta-D-Glucuronide; Prontosil; Prontosil Glucuronide; Propranolol; Propranolol Glucuronide; Paroxetine Mi; Paroxetine Mii; Paroxetine Mii Glucuronide; Paroxetine Mi Glucuronide; Putrescine; pitavastatin; pitavastatin-glucuronide; pravastatin; pravastatin glucuronide; Pyridoxine; Ubiquinone-8; R406; Lactam N-Glucuronide Of R406; R529; Glucuronide R529; Regorafenib; Repaglinide; Repaglinide Acyl-Beta-D-Glucuronide; D-ribose; Riboflavin; SKF 104557 (N-Despropyl Ropinirole); SKF 104557 Carbamyl Glucuronide; SKF 96990; SKF 96990 Glucuronide; Hydroxy Ropinirole; SKF 89124 Glucuronide; rosuvastatin; rosuvastatin-glucuronide; Salicin; Sb-611855 (Intermediate Of M3); Sb_Y (Intermediate Of M4); D-glucitol; SCH 488128; SCH 57871; SCH 57871 Glucuronide; Nw 1689 (N-Dealkylated Safinamide); Nw 1689 Acyl Glucuronide; Sulfathiazole; Sulfathiazole Glucuronide; Siroheme; simvastatin-acyl-glucuronide; 2-Sulfamoylacetylphenol; 2-Sulfamoylacetylphenol Glucuronide; simvastatin dihydroxy acid form; SN-38; SN38 glucuronide; sulfate; Spermidine; Sulfinpyrazone; Sulfinpyrazone Glucuronide; Sulfinpyrazone Sulfone; Sulfinpyrazone Sulfone Glucuronide; Sitagliptin; Sitagliptin M3 (Ether Glucuronide Conjugate Of A Hydroxylated Derivative); Sitagliptin M4 (N-Carbomyl Glucuronide Conjugate); starch, structure 1 (1,6-{7[1,4-Glc], 4[1,4-Glc]}); starch, structure 2 (1,6-{2[1,4-Glc], [1,4-Glc]}); Succinate; Sucrose; N-(2-Methyl-3-Chlorophenyl)-Anthranilic Acid; Taurine; taurocholate; taurochenodeoxycholate; Taurodeoxycholic acid; Troglitazone; Troglitazone Glucuronide; Thiamin; thiomethyl-sulphoxide-conjugate-acetaminophen; Tolfenamic Acid; Tolfenamic Acid 1A; Tolfenamic Acid 1B; Tolfenamic Acid 1X; Tolfenamic Acid 2; Tolfenamic Acid 2A; Tolfenamic Acid 3; Tolfenamic Acid 4; N-(2-Hydroxymethyl-3-Chlorophenyl)-Anthranilic Acid; N-(2-Hydroxymethyl-3-Chloro-4-Hydroxyphenyl)-Anthranilic Acid; N-(2-Formyl-3-Chlorophenyl) Anthranilic Acid; N-(2-Methyl-3- Chloro-4-Hydroxyphenyl)-Anthranilic Acid; Tolfenamic Acid M4A; N-(2-Methyl-3-Chloro-5-Hydroxyphenyl)-Anthranilic Acid; Tolfenamic Acid M5A; Tolfenamic Acid M5B; N-(2-Carboxy-3-Chlorophenyl)-Anthranilic Acid; N-(2-Methyl-3-Chloro-4-Metoxyphenyl)-Anthranilic Acid; Telmisartan; Telmisartan Glucuronide; trimethylamine; thiomethyl-conjugate-acetaminophen; Tolcapone; Tolcapone N-Acetyl Amino Metabolite; Tolcapone N-Acetyl Amino Glucuronide; Tolcapone Amine Derivative; Tolcapone Amine Glucuronide; Tolcapone 3-Beta-D-Glucuronide; Tempol 1-O-Glucuronide And 4-O-Glucoside; Tempol 4-O-Glucoside; Tempol 4-O-Glucuronide.
Boundary reactions, extracellular space, both ways: Tempol Hydroxylamine; Trehalose; L-tryptophan; thiomethyl-sulphoxide-acetaminophen-glucuronide; L-tyrosine; L-valine; Xanthine; Zinc.

Genes: WP_003062410.1, HMPREF9963_RS05080, HMPREF9963_RS04845, gyrB, HMPREF9963_RS08410, HMPREF9963_RS04200, WP_003060206.1, HMPREF9963_RS05940, HMPREF9963_RS06945, HMPREF9963_RS06435, WP_003062355.1, HMPREF9963_RS08540, HMPREF9963_RS06875, HMPREF9963_RS06815, HMPREF9963_RS03410, WP_003060482.1, HMPREF9963_RS10200, HMPREF9963_RS06935, HMPREF9963_RS03415, HMPREF9963_RS01360, HMPREF9963_RS03315, HMPREF9963_RS08225, HMPREF9963_RS04920, HMPREF9963_RS03565, HMPREF9963_RS09345, HMPREF9963_RS01830, HMPREF9963_RS05020, HMPREF9963_RS09570, HMPREF9963_RS08320, HMPREF9963_RS08980, HMPREF9963_RS02750, HMPREF9963_RS01075, HMPREF9963_RS01750, HMPREF9963_RS01730, HMPREF9963_RS05070, HMPREF9963_RS01785, HMPREF9963_RS01080, HMPREF9963_RS00315, HMPREF9963_RS00320, HMPREF9963_RS01050, HMPREF9963_RS01710, HMPREF9963_RS01980, HMPREF9963_RS09975, HMPREF9963_RS01720, HMPREF9963_RS01820, HMPREF9963_RS05345, HMPREF9963_RS01765, HMPREF9963_RS00220, HMPREF9963_RS01715, HMPREF9963_RS10195, HMPREF9963_RS01755, HMPREF9963_RS09850, HMPREF9963_RS02745, HMPREF9963_RS01795, HMPREF9963_RS03795, HMPREF9963_RS08660, HMPREF9963_RS01740, HMPREF9963_RS06670, HMPREF9963_RS05560, HMPREF9963_RS01760, HMPREF9963_RS01790, HMPREF9963_RS01700, HMPREF9963_RS01775, HMPREF9963_RS00460, HMPREF9963_RS01815, HMPREF9963_RS05015, HMPREF9963_RS03670, HMPREF9963_RS09575, HMPREF9963_RS01085, HMPREF9963_RS01300, HMPREF9963_RS04085, HMPREF9963_RS00910, HMPREF9963_RS00425, HMPREF9963_RS01170, HMPREF9963_RS09340, WP_003060104.1, HMPREF9963_RS04695, HMPREF9963_RS02995, HMPREF9963_RS01695, HMPREF9963_RS02690, HMPREF9963_RS01735, HMPREF9963_RS02645, HMPREF9963_RS01780, HMPREF9963_RS01770, HMPREF9963_RS09980, HMPREF9963_RS05270, HMPREF9963_RS01725, HMPREF9963_RS04775, WP_003061848.1, HMPREF9963_RS01415, HMPREF9963_RS01705, HMPREF9963_RS00700, HMPREF9963_RS04825, HMPREF9963_RS09970, HMPREF9963_RS05190, HMPREF9963_RS05565, HMPREF9963_RS05185, HMPREF9963_RS01090, HMPREF9963_RS05260, HMPREF9963_RS01745, HMPREF9963_RS04365, HMPREF9963_RS10205, HMPREF9963_RS09750, HMPREF9963_RS05085, rpoD, rnpA, HMPREF9963_RS00440, HMPREF9963_RS01825, HMPREF9963_RS01990, HMPREF9963_RS01995, HMPREF9963_RS05425, HMPREF9963_RS04180, HMPREF9963_RS04185, rnc, HMPREF9963_RS04195, HMPREF9963_RS05365